Solute transport > channels > MCU calcium uniporter complex
Carica papaya, MapMan bin assignment (PLAZA 5.0)

Identifier: 24.3.15
Parent bin: Solute transport > channels
Child terms with annotated genes: Solute transport > channels > MCU calcium uniporter complex > channel component MCU (5); Solute transport > channels > MCU calcium uniporter complex > regulator component MICU (1)

Solute transport > channels > MCU calcium uniporter complex > channel component MCU (5):
Cpa.g.sc2.247, Cpa.g.sc3114.1, Cpa.g.sc2.249, Cpa.g.sc2.248, Cpa.g.sc64.49

Solute transport > channels > MCU calcium uniporter complex > regulator component MICU (1):
Cpa.g.sc187.14
